(R)-pantothenate biosynthesis in Ruminobacter amylophilus

Class: Cofactor biosynthesis. Proteins placed by automatic annotation (unreviewed entries).

Sub-pathway: (R)-pantoate from 3-methyl-2-oxobutanoate
Step 1 of 2: 3-methyl-2-oxobutanoate hydroxymethyltransferase (EC 2.1.2.11). Genes: panB (SAMN02910344_00075, A0A662ZFK5)
  (6R)-5,10-methylene-5,6,7,8-tetrahydrofolate + 3-methyl-2-oxobutanoate + H2O = 2-dehydropantoate + (6S)-5,6,7,8-tetrahydrofolate [RHEA:11824]
Step 2 of 2: 2-dehydropantoate 2-reductase (EC 1.1.1.169). Genes: SAMN02910344_00696 (A0A662ZFP9)
  (R)-pantoate + NADP(+) = 2-dehydropantoate + NADPH + H(+) [RHEA:16233]

Sub-pathway: beta-alanine from L-aspartate
Step 1 of 1: aspartate 1-decarboxylase (EC 4.1.1.11). Genes: panD (SAMN02910344_00072, A0A662ZHE1)
  L-aspartate + H(+) = beta-alanine + CO2 [RHEA:19497]

Sub-pathway: (R)-pantothenate from (R)-pantoate and beta-alanine
Step 1 of 1: pantoate--beta-alanine ligase (AMP-forming) (EC 6.3.2.1). Genes: panC (SAMN02910344_00074, A0A662ZDX8)
  (R)-pantoate + beta-alanine + ATP = (R)-pantothenate + AMP + diphosphate + H(+) [RHEA:10912]
